L-arginine biosynthesis in Chionis minor

Class: Amino-acid biosynthesis. Proteins placed by automatic annotation (unreviewed entries).

Sub-pathway: L-arginine from L-ornithine and carbamoyl phosphate
Step 2 of 3: argininosuccinate synthase (EC 6.3.4.5). Genes: Ass1 (CHIMIN_R01992, A0A7K7EY57)
  L-citrulline + L-aspartate + ATP = 2-(N(omega)-L-arginino)succinate + AMP + diphosphate + H(+) [RHEA:10932]
